IMP biosynthesis via salvage pathway in Paraeggerthella hongkongensis

Class: Purine metabolism. Proteins placed by automatic annotation (unreviewed entries).

Sub-pathway: IMP from hypoxanthine
Step 1 of 1: hypoxanthine phosphoribosyltransferase (EC 2.4.2.8). Genes: hpt (DMP08_09630, A0A369LBI3)
  IMP + diphosphate = hypoxanthine + 5-phospho-alpha-D-ribose 1-diphosphate [RHEA:17973]
  GMP + diphosphate = guanine + 5-phospho-alpha-D-ribose 1-diphosphate [RHEA:25424]
